Phosphonate and phosphinate metabolism - Pseudooceanicola spongiae
KEGG pathway pshq00440
Organism: Pseudooceanicola spongiae (Prokaryotes > Bacteria > Alphaproteobacteria > Pseudooceanicola)
Derived from the reference map by orthology, which does not show that the pathway is active here.
Class: Metabolism > Metabolism of other amino acids

Natural products containing carbon-phosphorous bonds, so-called C-P compounds, are derivatives of phosphonate and phosphinate with substitution of alkyl group for hydrogen of phosphorus-hydrogen bonds. C-P compounds have been found in many organisms, but only protists and bacteria, mostly Actinobacteria, have biosynthetic capacity. A common reaction in the biosynthetic pathway is C-P bond forming reaction from phosphoenolpyruvate (PEP) to phosphonopyruvate (PnPy) catalyzed by PEP phosphomutase. 2-Aminoethylphosphonate (AEP) is the most abundant C-P compound in the natural world. AEP derivatives include phosphonoprotein, phosphonoglycan, and phosphonolipid. Other known C-P compounds are bioactive substances used in medicine (antibiotics) and agriculture (herbicide) such as fosfomycin, FR-33289, rhizocticin, and bialaphos.

Reactions:
* Methylphosphonate => alpha-D-Ribose 1-methylphosphonate 5-triphosphate. ATP + Methylphosphonate <=> alpha-D-Ribose 1-methylphosphonate 5-triphosphate + Adenine (R10185, EC 2.7.8.37). Catalysed by alpha-D-ribose 1-methylphosphonate 5-triphosphate synthase subunit PhnL: phnL (F3W81_01575); alpha-D-ribose 1-methylphosphonate 5-triphosphate synthase subunit PhnI: F3W81_01560; alpha-D-ribose 1-methylphosphonate 5-triphosphate synthase subunit PhnH: phnH (F3W81_01555); alpha-D-ribose 1-methylphosphonate 5-triphosphate synthase subunit PhnG: phnG (F3W81_01550).
* alpha-D-Ribose 1-methylphosphonate 5-triphosphate => alpha-D-Ribose 1-methylphosphonate 5-phosphate. alpha-D-Ribose 1-methylphosphonate 5-triphosphate + H2O <=> alpha-D-Ribose 1-methylphosphonate 5-phosphate + Diphosphate (R10186, EC 3.6.1.63). Catalysed by alpha-D-ribose 1-methylphosphonate 5-triphosphate diphosphatase: F3W81_01540, F3W81_01585, F3W81_08970, F3W81_18365.
* alpha-D-Ribose 1-methylphosphonate 5-phosphate => Methane + alpha-D-Ribose 1,2-cyclic phosphate 5-phosphate. alpha-D-Ribose 1-methylphosphonate 5-phosphate + S-Adenosyl-L-methionine + Reduced acceptor <=> alpha-D-Ribose 1,2-cyclic phosphate 5-phosphate + Methane + L-Methionine + 5'-Deoxyadenosine + Acceptor (R10204, EC 4.7.1.1). Catalysed by alpha-D-ribose 1-methylphosphonate 5-phosphate C-P lyase: F3W81_01565.
* alpha-D-Ribose 1,2-cyclic phosphate 5-phosphate => D-Ribose 1,5-bisphosphate. alpha-D-Ribose 1,2-cyclic phosphate 5-phosphate + H2O <=> D-Ribose 1,5-bisphosphate (R10205, EC 3.1.4.55). Catalysed by phosphoribosyl 1,2-cyclic phosphate phosphodiesterase: F3W81_18490.
